LOC487172
Organism: Canis lupus familiaris

Ligands in cell-cell communication lists:
- LOC487172: listed by ConnectomeDB2025; inferred from the human pair; PMID 25171406, 35253643